A KEGG organism pathway
Organism: Torulaspora globosa (Eukaryotes > Fungi > Ascomycetes > Saccharomycetes)
Derived from the reference map by orthology, which does not show that the pathway is active here.

Reactions:
  2-Aminoethylphosphonate => CMP-2-aminoethylphosphonate. CTP + 2-Aminoethylphosphonate <=> Diphosphate + CMP-2-aminoethylphosphonate (R04247, EC 2.7.7.14). Catalysed by ethanolamine-phosphate cytidylyltransferase: HG536_0C03870.
  N-Trimethyl-2-aminoethylphosphonate => CMP-N-trimethyl-2-aminoethylphosphonate. CTP + N-Trimethyl-2-aminoethylphosphonate <=> Diphosphate + CMP-N-trimethyl-2-aminoethylphosphonate (R02590, EC 2.7.7.15). Catalysed by choline-phosphate cytidylyltransferase: HG536_0E05020.
  CMP-N-trimethyl-2-aminoethylphosphonate => Diacylglyceryl-N-trimethyl-2-aminoethylphosphonate. CMP-N-trimethyl-2-aminoethylphosphonate + 1,2-Diacyl-sn-glycerol <=> CMP + Diacylglyceryl-N-trimethyl-2-aminoethylphosphonate (R04922, EC 2.7.8.2). Catalysed by diacylglycerol cholinephosphotransferase: HG536_0D03000.

Name of this pathway: Phosphonate and phosphinate metabolism - Torulaspora globosa
KEGG pathway tgb00440
Class: Metabolism > Metabolism of other amino acids

Natural products containing carbon-phosphorous bonds, so-called C-P compounds, are derivatives of phosphonate and phosphinate with substitution of alkyl group for hydrogen of phosphorus-hydrogen bonds. C-P compounds have been found in many organisms, but only protists and bacteria, mostly Actinobacteria, have biosynthetic capacity. A common reaction in the biosynthetic pathway is C-P bond forming reaction from phosphoenolpyruvate (PEP) to phosphonopyruvate (PnPy) catalyzed by PEP phosphomutase. 2-Aminoethylphosphonate (AEP) is the most abundant C-P compound in the natural world. AEP derivatives include phosphonoprotein, phosphonoglycan, and phosphonolipid. Other known C-P compounds are bioactive substances used in medicine (antibiotics) and agriculture (herbicide) such as fosfomycin, FR-33289, rhizocticin, and bialaphos.
